Organism: Physcomitrium patens
Source: MapMan bin assignment (PLAZA 5.0)

Genes assigned to this bin (4):
- LOC112285164 (D-3-phosphoglycerate dehydrogenase 1, chloroplastic)
- LOC112284905 (D-3-phosphoglycerate dehydrogenase 3, chloroplastic)
- LOC112288750 (D-3-phosphoglycerate dehydrogenase 3, chloroplastic)
- LOC112283302 (D-3-phosphoglycerate dehydrogenase 3, chloroplastic)

MapMan bin: Amino acid metabolism > biosynthesis > serine family > non-photorespiratory serine > phosphoglycerate dehydrogenase
Identifier: 4.1.4.1.1
Parent bin: Amino acid metabolism > biosynthesis > serine family > non-photorespiratory serine
